Organism: Cryobacterium frigoriphilum. Proteins placed by automatic annotation (unreviewed entries).

Sub-pathway: dUMP from dCTP
Step 1 of 1: dCTP deaminase (dUMP-forming) (EC 3.5.4.30). Genes: dcd (E3T55_14850, A0A4V3IQN7)
  dCTP + 2 H2O = dUMP + NH4(+) + diphosphate [RHEA:19205]

Sub-pathway: dUMP from dCTP (dUTP route)
Step 2 of 2: dUTP diphosphatase (EC 3.6.1.23). Genes: dut (E3T55_19150, A0A4R8ZTP1)
  dUTP + H2O = dUMP + diphosphate + H(+) [RHEA:10248]

Pathway: dUMP biosynthesis (pyrimidine metabolism) in Cryobacterium frigoriphilum.
